Valine, leucine and isoleucine degradation - Achromobacter seleniivolatilans
KEGG pathway asel00280
Organism: Achromobacter seleniivolatilans (Prokaryotes > Bacteria > Betaproteobacteria > Achromobacter)
The steps and any description are KEGG's general ones. This genome's genes are matched to them by orthology.
Class: Metabolism > Amino acid metabolism

Leucine degradation, leucine => acetoacetate + acetyl-CoA (module M00036, complete in this genome):
1) L-Leucine <=> 4-Methyl-2-oxopentanoate. L-Leucine + 2-Oxoglutarate <=> 4-Methyl-2-oxopentanoate + L-Glutamate (R01090, EC 2.6.1.42). Catalysed by branched-chain amino acid aminotransferase: RAS12_15500, RAS12_17040.
2) 4-Methyl-2-oxopentanoate + Enzyme N6-(lipoyl)lysine => [Dihydrolipoyllysine-residue (2-methylpropanoyl)transferase] S-(3-methylbutanoyl)dihydrolipoyllysine. 4-Methyl-2-oxopentanoate + Thiamin diphosphate <=> 3-Methyl-1-hydroxybutyl-ThPP + CO2 (R07601, EC 1.2.4.4). Catalysed by 2-oxoisovalerate dehydrogenase E1 component subunit alpha: RAS12_10125; 2-oxoisovalerate dehydrogenase E1 component subunit beta: RAS12_10120; 2-oxoisovalerate dehydrogenase E1 component: RAS12_24720, RAS12_25100. Then: 3-Methyl-1-hydroxybutyl-ThPP + Enzyme N6-(lipoyl)lysine <=> [Dihydrolipoyllysine-residue (2-methylpropanoyl)transferase] S-(3-methylbutanoyl)dihydrolipoyllysine + Thiamin diphosphate (R07602, EC 1.2.4.4). Catalysed by 2-oxoisovalerate dehydrogenase E1 component subunit alpha: RAS12_10125; 2-oxoisovalerate dehydrogenase E1 component subunit beta: RAS12_10120; 2-oxoisovalerate dehydrogenase E1 component: RAS12_24720, RAS12_25100.
3) [Dihydrolipoyllysine-residue (2-methylpropanoyl)transferase] S-(3-methylbutanoyl)dihydrolipoyllysine => 3-Methylbutanoyl-CoA + Enzyme N6-(dihydrolipoyl)lysine. 3-Methylbutanoyl-CoA + Enzyme N6-(dihydrolipoyl)lysine <=> CoA + [Dihydrolipoyllysine-residue (2-methylpropanoyl)transferase] S-(3-methylbutanoyl)dihydrolipoyllysine (R04097, EC 2.3.1.168). Catalysed by 2-oxoisovalerate dehydrogenase E2 component (dihydrolipoyl transacylase): RAS12_10115.
4) Enzyme N6-(dihydrolipoyl)lysine => Enzyme N6-(lipoyl)lysine. Enzyme N6-(dihydrolipoyl)lysine + NAD+ <=> Enzyme N6-(lipoyl)lysine + NADH + H+ (R07618, EC 1.8.1.4). Catalysed by dihydrolipoyl dehydrogenase: RAS12_05780, lpdA (RAS12_09800), lpdA (RAS12_10110), lpdA (RAS12_14870), lpdA (RAS12_25085).
5) From the product of step 3: 3-Methylbutanoyl-CoA => 3-Methylcrotonyl-CoA. 3-Methylbutanoyl-CoA + FAD <=> 3-Methylcrotonyl-CoA + FADH2 (R04095, EC 1.3.8.4, 1.3.8.7). Catalysed by acyl-CoA dehydrogenase: RAS12_06055, RAS12_09485, RAS12_19145; isovaleryl-CoA dehydrogenase: RAS12_21185.
6) 3-Methylcrotonyl-CoA => 3-Methylglutaconyl-CoA. ATP + 3-Methylcrotonyl-CoA + HCO3- <=> ADP + Orthophosphate + 3-Methylglutaconyl-CoA (R04138, EC 6.4.1.4). Catalysed by 3-methylcrotonyl-CoA carboxylase alpha subunit: RAS12_21205; 3-methylcrotonyl-CoA carboxylase beta subunit: RAS12_21200.
7) 3-Methylglutaconyl-CoA <=> (S)-3-Hydroxy-3-methylglutaryl-CoA. (S)-3-Hydroxy-3-methylglutaryl-CoA <=> 3-Methylglutaconyl-CoA + H2O (R02085, EC 4.2.1.18). Catalysed by methylglutaconyl-CoA hydratase: RAS12_10800.
8) (S)-3-Hydroxy-3-methylglutaryl-CoA => Acetoacetate. (S)-3-Hydroxy-3-methylglutaryl-CoA <=> Acetyl-CoA + Acetoacetate (R01360, EC 4.1.3.4). Catalysed by hydroxymethylglutaryl-CoA lyase: RAS12_16265, RAS12_23440, RAS12_24785, RAS12_29245.

Further reactions:
- 3-Methyl-2-oxobutanoic acid + Thiamin diphosphate => 2-Methyl-1-hydroxypropyl-ThPP. 3-Methyl-2-oxobutanoic acid + Thiamin diphosphate <=> 2-Methyl-1-hydroxypropyl-ThPP + CO2 (R07599, EC 1.2.4.4). Catalysed by 2-oxoisovalerate dehydrogenase E1 component subunit alpha: RAS12_10125; 2-oxoisovalerate dehydrogenase E1 component subunit beta: RAS12_10120; 2-oxoisovalerate dehydrogenase E1 component: RAS12_24720, RAS12_25100.
- 2-Methyl-1-hydroxypropyl-ThPP + Enzyme N6-(lipoyl)lysine <=> [Dihydrolipoyllysine-residue (2-methylpropanoyl)transferase] S-(2-methylpropanoyl)dihydrolipoyllysine + Thiamin diphosphate (R07600, EC 1.2.4.4). Catalysed by 2-oxoisovalerate dehydrogenase E1 component subunit alpha: RAS12_10125; 2-oxoisovalerate dehydrogenase E1 component subunit beta: RAS12_10120; 2-oxoisovalerate dehydrogenase E1 component: RAS12_24720, RAS12_25100.
- (S)-3-Methyl-2-oxopentanoic acid + Thiamin diphosphate => 2-Methyl-1-hydroxybutyl-ThPP. (S)-3-Methyl-2-oxopentanoic acid + Thiamin diphosphate <=> 2-Methyl-1-hydroxybutyl-ThPP + CO2 (R07603, EC 1.2.4.4). Catalysed by 2-oxoisovalerate dehydrogenase E1 component subunit alpha: RAS12_10125; 2-oxoisovalerate dehydrogenase E1 component subunit beta: RAS12_10120; 2-oxoisovalerate dehydrogenase E1 component: RAS12_24720, RAS12_25100.
- Enzyme N6-(lipoyl)lysine + 2-Methyl-1-hydroxybutyl-ThPP => [Dihydrolipoyllysine-residue (2-methylpropanoyl)transferase] S-(2-methylbutanoyl)dihydrolipoyllysine + Thiamin diphosphate. 2-Methyl-1-hydroxybutyl-ThPP + Enzyme N6-(lipoyl)lysine <=> [Dihydrolipoyllysine-residue (2-methylpropanoyl)transferase] S-(2-methylbutanoyl)dihydrolipoyllysine + Thiamin diphosphate (R07604, EC 1.2.4.4). Catalysed by 2-oxoisovalerate dehydrogenase E1 component subunit alpha: RAS12_10125; 2-oxoisovalerate dehydrogenase E1 component subunit beta: RAS12_10120; 2-oxoisovalerate dehydrogenase E1 component: RAS12_24720, RAS12_25100.
- [Dihydrolipoyllysine-residue (2-methylpropanoyl)transferase] S-(2-methylbutanoyl)dihydrolipoyllysine => (S)-2-Methylbutanoyl-CoA + Enzyme N6-(dihydrolipoyl)lysine. (S)-2-Methylbutanoyl-CoA + Enzyme N6-(dihydrolipoyl)lysine <=> CoA + [Dihydrolipoyllysine-residue (2-methylpropanoyl)transferase] S-(2-methylbutanoyl)dihydrolipoyllysine (R03174, EC 2.3.1.168). Catalysed by 2-oxoisovalerate dehydrogenase E2 component (dihydrolipoyl transacylase): RAS12_10115.
- (S)-2-Methylbutanoyl-CoA => 2-Methylbut-2-enoyl-CoA. (S)-2-Methylbutanoyl-CoA + Acceptor <=> 2-Methylbut-2-enoyl-CoA + Reduced acceptor (R03172, EC 1.3.8.1, 1.3.8.7). Catalysed by butyryl-CoA dehydrogenase: RAS12_05515; acyl-CoA dehydrogenase: RAS12_06055, RAS12_09485, RAS12_19145.
- 2-Methylbut-2-enoyl-CoA => (2S,3S)-3-Hydroxy-2-methylbutanoyl-CoA. (2S,3S)-3-Hydroxy-2-methylbutanoyl-CoA <=> 2-Methylbut-2-enoyl-CoA + H2O (R04204, EC 4.2.1.17). Catalysed by enoyl-CoA hydratase: RAS12_19940; 3-hydroxyacyl-CoA dehydrogenase / enoyl-CoA hydratase / 3-hydroxybutyryl-CoA epimerase: RAS12_01175.
- (2S,3S)-3-Hydroxy-2-methylbutanoyl-CoA <=> 2-Methylacetoacetyl-CoA. (2S,3S)-3-Hydroxy-2-methylbutanoyl-CoA + NAD+ <=> 2-Methylacetoacetyl-CoA + NADH + H+ (R04203, EC 1.1.1.35). Catalysed by 3-hydroxyacyl-CoA dehydrogenase / enoyl-CoA hydratase / 3-hydroxybutyryl-CoA epimerase: RAS12_01175.
- 2-Methylacetoacetyl-CoA => Propanoyl-CoA + Acetyl-CoA. Propanoyl-CoA + Acetyl-CoA <=> CoA + 2-Methylacetoacetyl-CoA (R00927, EC 2.3.1.16). Catalysed by acetyl-CoA acyltransferase: RAS12_01160, RAS12_03430, RAS12_04705, RAS12_24545.
- Acetyl-CoA <=> Acetoacetyl-CoA. 2 Acetyl-CoA <=> CoA + Acetoacetyl-CoA (R00238, EC 2.3.1.16, 2.3.1.9). Catalysed by acetyl-CoA C-acetyltransferase: RAS12_01180, RAS12_01620, RAS12_04580, RAS12_21195; acetyl-CoA acyltransferase: RAS12_01160, RAS12_03430, RAS12_04705, RAS12_24545.
- [Dihydrolipoyllysine-residue (2-methylpropanoyl)transferase] S-(2-methylpropanoyl)dihydrolipoyllysine => 2-Methylpropanoyl-CoA + Enzyme N6-(dihydrolipoyl)lysine. 2-Methylpropanoyl-CoA + Enzyme N6-(dihydrolipoyl)lysine <=> CoA + [Dihydrolipoyllysine-residue (2-methylpropanoyl)transferase] S-(2-methylpropanoyl)dihydrolipoyllysine (R02662, EC 2.3.1.168). Catalysed by 2-oxoisovalerate dehydrogenase E2 component (dihydrolipoyl transacylase): RAS12_10115.
- 2-Methylpropanoyl-CoA => 2-Methylprop-2-enoyl-CoA. 2-Methylpropanoyl-CoA + Acceptor <=> 2-Methylprop-2-enoyl-CoA + Reduced acceptor (R02661, EC 1.3.8.1, 1.3.8.7). Catalysed by butyryl-CoA dehydrogenase: RAS12_05515; acyl-CoA dehydrogenase: RAS12_06055, RAS12_09485, RAS12_19145.
- 2-Methylprop-2-enoyl-CoA => (S)-3-Hydroxyisobutyryl-CoA. 2-Methylprop-2-enoyl-CoA + H2O <=> (S)-3-Hydroxyisobutyryl-CoA (R04224, EC 4.2.1.17). Catalysed by enoyl-CoA hydratase: RAS12_19940; 3-hydroxyacyl-CoA dehydrogenase / enoyl-CoA hydratase / 3-hydroxybutyryl-CoA epimerase: RAS12_01175.
- (S)-3-Hydroxyisobutyrate <=> (S)-Methylmalonate semialdehyde. (S)-3-Hydroxyisobutyrate + NAD+ <=> (S)-Methylmalonate semialdehyde + NADH + H+ (R05066, EC 1.1.1.31). Catalysed by 3-hydroxyisobutyrate dehydrogenase: mmsB (RAS12_09250).
- (S)-Methylmalonate semialdehyde => Methylmalonate. (S)-Methylmalonate semialdehyde + NAD+ + H2O <=> Methylmalonate + NADH + H+ (R03869, EC 1.2.1.3). Catalysed by aldehyde dehydrogenase (NAD+): RAS12_10165, RAS12_25985.
- Methylmalonate => (R)-Methylmalonyl-CoA. Methylmalonate + CoA + ATP <=> (R)-Methylmalonyl-CoA + AMP + Diphosphate (R03383, EC 6.2.1.-). Catalysed by malonyl-CoA/methylmalonyl-CoA synthetase: RAS12_01645.
- 3-Methylcrotonyl-CoA <=> 3-Hydroxyisovaleryl-CoA. 3-Hydroxyisovaleryl-CoA <=> 3-Methylcrotonyl-CoA + H2O (R04137, EC 4.2.1.17). Catalysed by enoyl-CoA hydratase: RAS12_19940; 3-hydroxyacyl-CoA dehydrogenase / enoyl-CoA hydratase / 3-hydroxybutyryl-CoA epimerase: RAS12_01175.
- L-Valine <=> 3-Methyl-2-oxobutanoic acid. L-Valine + 2-Oxoglutarate <=> 3-Methyl-2-oxobutanoic acid + L-Glutamate (R01214, EC 2.6.1.42). Catalysed by branched-chain amino acid aminotransferase: RAS12_15500, RAS12_17040.
- 2-Methyl-3-oxopropanoate => Propanoyl-CoA. 2-Methyl-3-oxopropanoate + CoA + NAD+ <=> Propanoyl-CoA + CO2 + NADH + H+ (R00922, EC 1.2.1.27). Catalysed by malonate-semialdehyde dehydrogenase (acetylating) / methylmalonate-semialdehyde dehydrogenase: RAS12_15215, RAS12_26335.
- L-Isoleucine <=> (S)-3-Methyl-2-oxopentanoic acid. L-Isoleucine + 2-Oxoglutarate <=> (S)-3-Methyl-2-oxopentanoic acid + L-Glutamate (R02199, EC 2.6.1.42). Catalysed by branched-chain amino acid aminotransferase: RAS12_15500, RAS12_17040.
- L-3-Aminoisobutanoate <=> (S)-Methylmalonate semialdehyde. L-Alanine + (S)-Methylmalonate semialdehyde <=> Pyruvate + L-3-Aminoisobutanoate (R04187, EC 2.6.1.18). Catalysed by beta-alanine--pyruvate transaminase: RAS12_26340.
- L-3-Aminoisobutanoate <=> (S)-Methylmalonate semialdehyde. L-3-Aminoisobutanoate + 2-Oxoglutarate <=> (S)-Methylmalonate semialdehyde + L-Glutamate (R04188, EC 2.6.1.22). Catalysed by 4-aminobutyrate aminotransferase / (S)-3-amino-2-methylpropionate transaminase / 5-aminovalerate transaminase: RAS12_07080.

Other genes on the map:
- RAS12_15140: CoA transferase subunit
- RAS12_15135: CoA transferase subunit
- RAS12_18255: NAD(P)-dependent oxidoreductase

Modules complete in this genome:
- Leucine degradation, leucine => acetoacetate + acetyl-CoA (M00036)
